A KEGG organism pathway
Organism: Basilea psittacipulmonis (Prokaryotes > Bacteria > Betaproteobacteria > Basilea)
Genes are placed on KEGG's reference pathway by orthology. The organism may not use every step.

Reaction sequence 1 (genes listed for only part of it):
Step 1: Oxaloacetate => Phosphoenolpyruvate. Reaction R00431 or R00726 or R00341. No gene is listed for this step.
Step 2: Phosphoenolpyruvate <=> 2-Phospho-D-glycerate. 2-Phospho-D-glycerate <=> Phosphoenolpyruvate + H2O (R00658, EC 4.2.1.11). Catalysed by enolase 1/2/3: eno (IX83_07290).
Step 3: 2-Phospho-D-glycerate <=> 3-Phospho-D-glycerate (R01518, EC 5.4.2.11). Catalysed by 2,3-bisphosphoglycerate-dependent phosphoglycerate mutase: gpmA (IX83_01055).
Step 4: 3-Phospho-D-glycerate <=> 3-Phospho-D-glyceroyl phosphate. ATP + 3-Phospho-D-glycerate <=> ADP + 3-Phospho-D-glyceroyl phosphate (R01512, EC 2.7.2.3). Catalysed by phosphoglycerate kinase: IX83_05855.
Step 5: 3-Phospho-D-glyceroyl phosphate <=> D-Glyceraldehyde 3-phosphate. D-Glyceraldehyde 3-phosphate + Orthophosphate + NAD+ <=> 3-Phospho-D-glyceroyl phosphate + NADH + H+ (R01061, EC 1.2.1.12). Catalysed by glyceraldehyde 3-phosphate dehydrogenase (phosphorylating): gapA (IX83_03605).
Step 6: D-Glyceraldehyde 3-phosphate <=> Glycerone phosphate (R01015, EC 5.3.1.1). Catalysed by triosephosphate isomerase (TIM): IX83_02555.
Step 7: Glycerone phosphate + D-Glyceraldehyde 3-phosphate <=> D-Fructose 1,6-bisphosphate. D-Fructose 1,6-bisphosphate <=> Glycerone phosphate + D-Glyceraldehyde 3-phosphate (R01068, EC 4.1.2.13). Catalysed by fructose-bisphosphate aldolase, class II: IX83_02045.
Step 8: D-Fructose 1,6-bisphosphate => D-Fructose 6-phosphate. D-Fructose 1,6-bisphosphate + H2O <=> D-Fructose 6-phosphate + Orthophosphate (R00762, EC 3.1.3.11). Catalysed by fructose-1,6-bisphosphatase I: IX83_04565.

Further reactions:
alpha-D-Glucose 6-phosphate <=> D-Fructose 6-phosphate (R13199, EC 5.3.1.9). Catalysed by glucose-6-phosphate isomerase: IX83_00935.
Pyruvate + Thiamin diphosphate => 2-(alpha-Hydroxyethyl)thiamine diphosphate. Pyruvate + Thiamin diphosphate <=> 2-(alpha-Hydroxyethyl)thiamine diphosphate + CO2 (R00014, EC 1.2.4.1). Catalysed by pyruvate dehydrogenase E1 component: aceE (IX83_04235).
2-(alpha-Hydroxyethyl)thiamine diphosphate + Enzyme N6-(lipoyl)lysine <=> [Dihydrolipoyllysine-residue acetyltransferase] S-acetyldihydrolipoyllysine + Thiamin diphosphate (R03270, EC 1.2.4.1). Catalysed by pyruvate dehydrogenase E1 component: aceE.
Enzyme N6-(dihydrolipoyl)lysine <=> Enzyme N6-(lipoyl)lysine. Enzyme N6-(dihydrolipoyl)lysine + NAD+ <=> Enzyme N6-(lipoyl)lysine + NADH + H+ (R07618, EC 1.8.1.4). Catalysed by dihydrolipoyl dehydrogenase: IX83_01985, IX83_04245.
alpha-D-Glucose 6-phosphate <=> beta-D-Glucose 6-phosphate (R02739, EC 5.3.1.9). Catalysed by glucose-6-phosphate isomerase: IX83_00935.
alpha-D-Glucose 6-phosphate <=> beta-D-Fructose 6-phosphate (R02740, EC 5.3.1.9). Catalysed by glucose-6-phosphate isomerase: IX83_00935.
Pyruvate <=> Phosphoenolpyruvate. ATP + Pyruvate + H2O <=> AMP + Phosphoenolpyruvate + Orthophosphate (R00199, EC 2.7.9.2). Catalysed by pyruvate, water dikinase: IX83_04595.
Acetate => Acetyl-CoA. ATP + Acetate + CoA <=> AMP + Diphosphate + Acetyl-CoA (R00235, EC 6.2.1.1). Catalysed by acetyl-CoA synthetase: IX83_02465.
Acetaldehyde <=> Acetate. Acetaldehyde + NAD+ + H2O <=> Acetate + NADH + H+ (R00710, EC 1.2.1.3). Catalysed by aldehyde dehydrogenase (NAD+): IX83_03970; alcohol / (R,R)-butanediol / aldehyde dehydrogenase: IX83_03610.
Ethanol <=> Acetaldehyde. Ethanol + NAD+ <=> Acetaldehyde + NADH + H+ (R00754, EC 1.1.1.1). Catalysed by alcohol / (R,R)-butanediol / aldehyde dehydrogenase: IX83_03610.
D-Glucose 1-phosphate <=> alpha-D-Glucose 6-phosphate (R00959, EC 5.4.2.2). Catalysed by phosphomannomutase / phosphoglucomutase: IX83_03345.

This pathway is Glycolysis / Gluconeogenesis - Basilea psittacipulmonis.
KEGG pathway bpsi00010
Class: Metabolism > Carbohydrate metabolism
